Organism: Thermoanaerobacterium thermosaccharolyticum DSM 571. Proteins placed by automatic annotation (unreviewed entries).

Sub-pathway: UDP-N-acetyl-alpha-D-glucosamine from N-acetyl-alpha-D-glucosamine 1-phosphate
Step 1 of 1: UDP-N-acetylglucosamine diphosphorylase (EC 2.7.7.23); glucosamine-1-phosphate N-acetyltransferase (EC 2.3.1.157). Genes: glmU (Tthe_0194, D9TPI7)
  N-acetyl-alpha-D-glucosamine 1-phosphate + UTP + H(+) = UDP-N-acetyl-alpha-D-glucosamine + diphosphate [RHEA:13509]
  alpha-D-glucosamine 1-phosphate + acetyl-CoA = N-acetyl-alpha-D-glucosamine 1-phosphate + CoA + H(+) [RHEA:13725]

Pathway: UDP-N-acetyl-alpha-D-glucosamine biosynthesis (nucleotide-sugar biosynthesis) in Thermoanaerobacterium thermosaccharolyticum DSM 571.
